Gut microbiome atlas model msp_0188: Fatty Acid Degradation
Organism: Erysipelatoclostridium sp1 (metagenomic species pangenome msp_0188)
10 reactions.
The model file names no subsystems; reactions are grouped by the subsystem or pathway that their identifiers have in BiGG, VMH, KEGG or MetaCyc, so a group may be only a fragment of its pathway.

reaction | equation | compartment | EC | gene rule | PMID
Acetyl-CoA:acetyl-CoA C-acetyltransferase | CoA + Acetoacetyl-CoA => 2 Acetyl-CoA | cytosol | 2.3.1.16, 2.3.1.9 | - | -
Butanoyl-CoA:oxygen 2-oxidoreductase | Crotonyl-CoA + FADH2 => FAD + Butyryl-CoA | cytosol | 1.3.3.6, 1.3.99.2, 1.3.99.3, 1.3.99.- | - | -
Palmitoyl-CoA:oxygen 2-oxidoreductase | FADH2 + (2E)-Hexadecenoyl-CoA => FAD + Palmitoyl-CoA | cytosol | 1.3.3.6, 1.3.99.3, 1.3.99.13, 1.3.99.- | - | -
Octanoyl-CoA:oxygen 2-oxidoreductase | FADH2 + (2E)-Octenoyl-CoA => FAD + Octanoyl-CoA | cytosol | 1.3.3.6, 1.3.99.3, 1.3.99.13, 1.3.99.- | - | -
Lauroyl-CoA:(acceptor) 2,3-oxidoreductase | FADH2 + (2E)-Dodecenoyl-CoA => FAD + Lauroyl-CoA | cytosol | 1.3.3.6, 1.3.99.3, 1.3.99.13, 1.3.99.- | - | -
Tetradecanoyl-CoA:(acceptor) 2,3-oxidoreductase | FADH2 + (2E)-Tetradecenoyl-CoA => FAD + Myristoyl-CoA | cytosol | 1.3.3.6, 1.3.99.3, 1.3.99.13, 1.3.99.- | - | -
Hexanoyl-CoA:(acceptor) 2,3-oxidoreductase | FADH2 + (2E)-Hexenoyl-CoA => FAD + Hexanoyl-CoA | cytosol | 1.3.3.6, 1.3.99.2, 1.3.99.3, 1.3.99.13, 1.3.99.- | - | -
Decanoyl-CoA:(acceptor) 2,3-oxidoreductase | FADH2 + (2E)-Decenoyl-CoA => FAD + Decanoyl-CoA | cytosol | 1.3.3.6, 1.3.99.3, 1.3.99.13, 1.3.99.- | - | -
primary_alcohol:NAD+ oxidoreductase | NADH + H+ + RCHO => NAD + 1-Alcohol | cytosol | 1.1.1.1, 1.1.1.71 | - | -
Rubredoxin:NAD+ oxidoreductase | NAD + Reduced rubredoxin <=> NADH + H+ + Oxidized rubredoxin | cytosol | 1.18.1.1, 1.18.1.4 | - | -